# fth1a
Organism: Danio rerio

Receptors in cell-cell communication lists:
1. scara5 (Scavenger receptor class A member 5): listed by ConnectomeDB2025; inferred from the human pair; PMID 32907880